APC: predicted functional interactions
Reactome functional interaction network. Organism: Homo sapiens.

APC has a predicted functional interaction (classifier score) with APC2 (0.91), BUB1B (0.91), CTNNA1 (0.94), DCTN1 (0.91), DLG3 (0.89), ERBIN (0.90), JUP (0.93), KIFAP3 (0.93), MAPRE1 (0.91), MAPRE2 (0.91), PJA2 (0.89), PXN (0.91), RASA1 (0.94), SCRIB (0.93), TPR (0.89).